Phosphatidylethanolamine biosynthesis in Oceanivirga miroungae

Class: Phospholipid metabolism. Proteins placed by automatic annotation (unreviewed entries).

Sub-pathway: phosphatidylethanolamine from CDP-diacylglycerol
Step 2 of 2: phosphatidylserine decarboxylase (EC 4.1.1.65). Genes: psd (OMES3154_00683, A0A6I8MAW5)
  a 1,2-diacyl-sn-glycero-3-phospho-L-serine + H(+) = a 1,2-diacyl-sn-glycero-3-phosphoethanolamine + CO2 [RHEA:20828]
